# Non-homologous end-joining - Pendulispora brunnea
KEGG pathway pbru03450
Organism: Pendulispora brunnea (Prokaryotes > Bacteria > Myxococcota > Pendulispora)
Derived from the reference map by orthology, which does not show that the pathway is active here.
Only part of this genome's gene assignments is listed here.
Class: Genetic Information Processing > Replication and repair

Nonhomologous end joining (NHEJ) eliminates DNA double-strand breaks (DSBs) by direct ligation. NHEJ involves binding of the KU heterodimer to double-stranded DNA ends, recruitment of DNA-PKcs (MRX complex in yeast), processing of ends, and recruitment of the DNA ligase IV (LIG4)-XRCC4 complex, which brings about ligation. A recent study shows that bacteria accomplish NHEJ using just two proteins (Ku and DNA ligase), whereas eukaryotes require many factors. NHEJ repairs DSBs at all stages of the cell cycle, bringing about the ligation of two DNA DSBs without the need for sequence homology, and so is error-prone.

Genes
ligD (LZC95_20345): bifunctional non-homologous end joining protein LigD [K01971; EC 6.5.1.1]
ligD (LZC95_24555): bifunctional non-homologous end joining protein LigD [K01971; EC 6.5.1.1]
ligD (LZC95_37730): bifunctional non-homologous end joining protein LigD [K01971; EC 6.5.1.1]
